Organism: Microbacterium endophyticum. Proteins placed by automatic annotation (unreviewed entries).

Member: glycine hydroxymethyltransferase (EC 2.1.2.1). Genes: glyA (FHX49_001234, A0A7W4YLZ1)
  (6R)-5,10-methylene-5,6,7,8-tetrahydrofolate + glycine + H2O = (6S)-5,6,7,8-tetrahydrofolate + L-serine [RHEA:15481]
Member: methylenetetrahydrofolate dehydrogenase (NADP(+)) (EC 1.5.1.5); methenyltetrahydrofolate cyclohydrolase (EC 3.5.4.9). Genes: folD (FHX49_001235, A0A7W4YMN4)
  (6R)-5,10-methylene-5,6,7,8-tetrahydrofolate + NADP(+) = (6R)-5,10-methenyltetrahydrofolate + NADPH [RHEA:22812]
  (6R)-5,10-methenyltetrahydrofolate + H2O = (6R)-10-formyltetrahydrofolate + H(+) [RHEA:23700]

Pathway: tetrahydrofolate interconversion (one-carbon metabolism) in Microbacterium endophyticum.
